MapMan bin: Cell wall organisation > hemicellulose > heteromannan > biosynthesis > mannan biosynthesis accessory protein
Species: Vanilla planifolia
Database: MapMan bin assignment (PLAZA 5.0)
Identifier: 21.2.3.1.2
Parent bin: Cell wall organisation > hemicellulose > heteromannan > biosynthesis

Genes assigned to this bin (2):
- HPP92_015802
- HPP92_015805
